MapMan bin: Protein homeostasis > proteolysis > serine-type peptidase activities > chloroplast Clp-type protease complex > proteolytic core component ClpP1/3-6
Species: Lupinus albus
Database: MapMan bin assignment (PLAZA 5.0)
Identifier: 19.4.2.9.1
Parent bin: Protein homeostasis > proteolysis > serine-type peptidase activities > chloroplast Clp-type protease complex

Genes assigned to this bin (9):
- Lalb_Chr01g0002651
- Lalb_Chr02g0146871
- Lalb_Chr05g0215431
- Lalb_Chr06g0166921
- Lalb_Chr07g0192041
- Lalb_Chr09g0325241
- Lalb_Chr10g0091591
- Lalb_Chr16g0380731
- Lalb_Chr21g0309641
